L-phenylalanine degradation in Streptomyces agglomeratus

Class: Amino-acid degradation. Proteins placed by automatic annotation (unreviewed entries).

Sub-pathway: acetoacetate and fumarate from L-phenylalanine
Step 4 of 6: homogentisate 1,2-dioxygenase (EC 1.13.11.5). Genes: hmgA (AS594_27325, A0A1E5PDL8)
  homogentisate + O2 = 4-maleylacetoacetate + H(+) [RHEA:15449]

Not placed at a step:
Other members. Genes: AS594_14980 (A0A1E5P808)
